# Oxidative phosphorylation - Maridesulfovibrio hydrothermalis
KEGG pathway dhy00190
Organism: Maridesulfovibrio hydrothermalis (Prokaryotes > Bacteria > Thermodesulfobacteriota > Maridesulfovibrio)
Derived from the reference map by orthology, which does not show that the pathway is active here.
Only part of this genome's gene assignments is listed here.
Class: Metabolism > Energy metabolism

[Reactions]
- Succinate + Quinone => Fumarate + Hydroquinone. Quinone + Succinate <=> Hydroquinone + Fumarate (R02164, EC 1.3.5.1). Catalysed by succinate dehydrogenase flavoprotein subunit: frdA (DESAM_20178); succinate dehydrogenase iron-sulfur subunit: frdB (DESAM_20177); succinate dehydrogenase subunit C: DESAM_20179, DESAM_22346.
- Ubiquinone + NADH + H+ => Ubiquinol + NAD+. Ubiquinone + NADH + H+ + 4 H+ <=> Ubiquinol + NAD+ + 4 H+ (R11945, EC 7.1.1.2). Catalysed by NADH-quinone oxidoreductase subunit B: nuoB (DESAM_22788); NADH-quinone oxidoreductase subunit C: DESAM_22787; NADH-quinone oxidoreductase subunit D: nuoD (DESAM_22786); NADH-quinone oxidoreductase subunit H: nuoH (DESAM_22785); NADH-quinone oxidoreductase subunit I: DESAM_22784; NADH-quinone oxidoreductase subunit J: DESAM_22783; NADH-quinone oxidoreductase subunit K: nuoK (DESAM_22782); NADH-quinone oxidoreductase subunit M: nuoM (DESAM_22778); NADH-quinone oxidoreductase subunit N: nuoN (DESAM_22777); NAD(P)H-quinone oxidoreductase subunit 3: ndhC (DESAM_22789).

[Other genes on the map]
- cydA (DESAM_20644): Cytochrome d ubiquinol oxidase subunit 1 [K00425; EC 7.1.1.7]
- cydB (DESAM_20645): Cytochrome d ubiquinol oxidase, subunit II [K00426; EC 7.1.1.7]
- atpB (DESAM_20826): F-type H+-transporting ATPase subunit a [K02108]
- atpB (DESAM_22501): F-type H+-transporting ATPase subunit a [K02108]
- atpE (DESAM_22500): ATP synthase subunit c 2 [K02110]
- atpA (DESAM_21061): ATP synthase (subunit alpha, component F1) [K02111; EC 7.1.2.2, 7.2.2.1]
- atpA (DESAM_22498): ATP synthase (subunit alpha, component F1) [K02111; EC 7.1.2.2, 7.2.2.1]
- atpD (DESAM_21063): ATP synthase (subunit beta, component F1) [K02112; EC 7.1.2.2, 7.2.2.1]
- atpD (DESAM_22505): ATP synthase (subunit beta, component F1) [K02112; EC 7.1.2.2, 7.2.2.1]
- atpH (DESAM_21060): F-type H+-transporting ATPase subunit delta [K02113]
- DESAM_22504: ATP synthase F1, epsilon subunit [K02114]
- ppaC (DESAM_21982): putative manganese-dependent inorganic pyrophosphatase [K15986; EC 3.6.1.1]

[Modules complete in this genome]
- F-type ATPase, prokaryotes and chloroplasts (M00157)
